# Lipoic acid metabolism - Streptococcus porcinus
KEGG pathway spoc00785
Organism: Streptococcus porcinus (Prokaryotes > Bacteria > Bacilli > Streptococcus)
Projected from a reference pathway through KEGG orthologs, so not all of it need apply to this organism.
Class: Metabolism > Metabolism of cofactors and vitamins

Pyruvate oxidation, pyruvate => acetyl-CoA (module M00307, complete in this genome)
1) Pyruvate + Thiamin diphosphate => 2-(alpha-Hydroxyethyl)thiamine diphosphate. Pyruvate + Thiamin diphosphate <=> 2-(alpha-Hydroxyethyl)thiamine diphosphate + CO2 (R00014, EC 1.2.4.1). Catalysed by pyruvate dehydrogenase E1 component subunit alpha: acoA_1 (NCTC10925_00395), acoA_2 (NCTC10925_00769); pyruvate dehydrogenase E1 component subunit beta: pdhB (NCTC10925_00396), bfmBAB (NCTC10925_00770).
2) 2-(alpha-Hydroxyethyl)thiamine diphosphate + Enzyme N6-(lipoyl)lysine <=> [Dihydrolipoyllysine-residue acetyltransferase] S-acetyldihydrolipoyllysine + Thiamin diphosphate (R03270, EC 1.2.4.1). Catalysed by pyruvate dehydrogenase E1 component subunit alpha: acoA_1, acoA_2; pyruvate dehydrogenase E1 component subunit beta: pdhB, bfmBAB.
3) [Dihydrolipoyllysine-residue acetyltransferase] S-acetyldihydrolipoyllysine => Acetyl-CoA + Enzyme N6-(dihydrolipoyl)lysine. Acetyl-CoA + Enzyme N6-(dihydrolipoyl)lysine <=> CoA + [Dihydrolipoyllysine-residue acetyltransferase] S-acetyldihydrolipoyllysine (R02569, EC 2.3.1.12). Catalysed by pyruvate dehydrogenase E2 component (dihydrolipoyllysine-residue acetyltransferase): acoC (NCTC10925_00397), pdhC (NCTC10925_00771).
Alternative to steps 1-3: Pyruvate => Acetyl-CoA. Pyruvate + CoA + NAD+ <=> Acetyl-CoA + CO2 + NADH + H+ (R00209, EC 1.2.1.104). Catalysed by pyruvate dehydrogenase E1 component subunit alpha: acoA_1, acoA_2; pyruvate dehydrogenase E1 component subunit beta: pdhB, bfmBAB; dihydrolipoyl dehydrogenase: lpd (NCTC10925_00398), NCTC10925_00772; pyruvate dehydrogenase E2 component (dihydrolipoyllysine-residue acetyltransferase): acoC, pdhC.
4) Enzyme N6-(dihydrolipoyl)lysine <=> Enzyme N6-(lipoyl)lysine. Enzyme N6-(dihydrolipoyl)lysine + NAD+ <=> Enzyme N6-(lipoyl)lysine + NADH + H+ (R07618, EC 1.8.1.4). Catalysed by dihydrolipoyl dehydrogenase: lpd, NCTC10925_00772.

Further reactions
Dihydrolipoylprotein => Enzyme N6-(dihydrolipoyl)lysine. Dihydrolipoylprotein + Lipoyl-carrier protein E2 <=> Glycine cleavage system H + Enzyme N6-(dihydrolipoyl)lysine (R12432, EC 2.3.1.204). Catalysed by lipoyl-[GcvH]:protein N-lipoyltransferase: lipL (NCTC10925_00920).
Dihydrolipoylprotein <=> Lipoylprotein. Dihydrolipoylprotein + NAD+ <=> Lipoylprotein + NADH + H+ (R03815, EC 1.8.1.4). Catalysed by dihydrolipoyl dehydrogenase: lpd, NCTC10925_00772.
(R)-Lipoate => Lipoyl-AMP. ATP + (R)-Lipoate <=> Diphosphate + Lipoyl-AMP (R07770, EC 6.3.1.20). Catalysed by lipoate---protein ligase: lplJ (NCTC10925_00773).
Octanoic acid => [Lipoyl-carrier protein E2]-N6-octanoyl-L-lysine. ATP + Octanoic acid + Lipoyl-carrier protein E2 <=> [Lipoyl-carrier protein E2]-N6-octanoyl-L-lysine + AMP + Diphosphate (R12429, EC 6.3.1.20). Catalysed by lipoate---protein ligase: lplJ.
(R)-Lipoate => Lipoylprotein. ATP + (R)-Lipoate + Glycine cleavage system H <=> Lipoylprotein + AMP + Diphosphate (R12433, EC 6.3.1.20). Catalysed by lipoate---protein ligase: lplJ.
Dihydrolipoate => Dihydrolipoyl-AMP. ATP + Dihydrolipoate <=> Dihydrolipoyl-AMP + Diphosphate (R12434). Catalysed by lipoate---protein ligase: lplJ.
(R)-Lipoate => Enzyme N6-(lipoyl)lysine. ATP + (R)-Lipoate + Lipoyl-carrier protein E2 <=> Enzyme N6-(lipoyl)lysine + AMP + Diphosphate (R12449, EC 6.3.1.20). Catalysed by lipoate---protein ligase: lplJ.

Modules complete in this genome
Pyruvate oxidation, pyruvate => acetyl-CoA (M00307)
